A KEGG organism pathway
Organism: Enterococcus gilvus (Prokaryotes > Bacteria > Bacilli > Enterococcus)
Projected from a reference pathway through KEGG orthologs, so not all of it need apply to this organism.

Reactions:
- L-Aspartate => 4-Phospho-L-aspartate. ATP + L-Aspartate <=> ADP + 4-Phospho-L-aspartate (R00480, EC 2.7.2.4). Catalysed by aspartate kinase: EGCR1_01395.
- Pyruvate + L-Aspartate 4-semialdehyde => (2S,4S)-4-Hydroxy-2,3,4,5-tetrahydrodipicolinate. L-Aspartate 4-semialdehyde + Pyruvate <=> (2S,4S)-4-Hydroxy-2,3,4,5-tetrahydrodipicolinate + H2O (R10147, EC 4.3.3.7). Catalysed by 4-hydroxy-tetrahydrodipicolinate synthase: dapA (EGCR1_15050), EGCR1_14020.
- (2S,4S)-4-Hydroxy-2,3,4,5-tetrahydrodipicolinate => 2,3,4,5-Tetrahydrodipicolinate. 2,3,4,5-Tetrahydrodipicolinate + NAD+ + H2O <=> (2S,4S)-4-Hydroxy-2,3,4,5-tetrahydrodipicolinate + NADH + H+ (R04198, EC 1.17.1.8). Catalysed by 4-hydroxy-tetrahydrodipicolinate reductase: EGCR1_14015, EGCR1_09875.
- (2S,4S)-4-Hydroxy-2,3,4,5-tetrahydrodipicolinate => 2,3,4,5-Tetrahydrodipicolinate. 2,3,4,5-Tetrahydrodipicolinate + NADP+ + H2O <=> (2S,4S)-4-Hydroxy-2,3,4,5-tetrahydrodipicolinate + NADPH + H+ (R04199, EC 1.17.1.8). Catalysed by 4-hydroxy-tetrahydrodipicolinate reductase: EGCR1_14015, EGCR1_09875.

Other genes on the map:
- EGCR1_01070: aspartate-semialdehyde dehydrogenase [K00133; EC 1.2.1.11]

The pathway described above: Monobactam biosynthesis - Enterococcus gilvus
KEGG pathway egv00261
Class: Metabolism > Biosynthesis of other secondary metabolites
